sjapgem S.japonica carotenoid curated: photorespiration
Organism: Saccharina japonica
5 reactions and 11 genes.

1. D-glycerate 3-kinase (GLY3KIN-RXN)
   D-glycerate + ATP → H+ + 3-phospho-D-glycerate + ADP  (cytosol)
   Genes: SJ06565

2. 5,10-methylenetetrahydrofolate:glycine hydroxymethyltransferase (GLYOHMETRANS-RXN)
   a tetrahydrofolate + L-serine ⇌ glycine + a 5,10-methylene-tetrahydrofolate + H2O  (cytosol)
   Genes: (SJ15530) or (SJ03668)

3. glycine transaminase (GLYCINE-AMINOTRANSFERASE-RXN)
   2-oxoglutarate + glycine ⇌ L-glutamate + glyoxylate  (cytosol)
   Genes: SJ19809

4. phosphoglycolate phosphatase (GPH-RXN)
   H2O + 2-phosphoglycolate → glycolate + phosphate  (cytosol)
   Genes: (SJ10617) or (SJ04928)

5. (S)-2-hydroxy-acid oxidase (RXN-969)
   oxygen + glycolate → hydrogen peroxide + glyoxylate  (cytosol)
   Genes: (SJ20716) or (SJ17283) or (SJ06498) or (SJ22039) or (SJ21294)

Genes: SJ06565, SJ19809, SJ15530, SJ03668, SJ10617, SJ04928, SJ20716, SJ17283, SJ06498, SJ22039, SJ21294